# Redox homeostasis > ascorbate-based redox regulation > ascorbate metabolism > L-galactose biosynthesis pathway > GDP-D-mannose-epimerase (GME)

Organism: Spirodela polyrhiza
Source: MapMan bin assignment (PLAZA 5.0)

Genes assigned to this bin (1):
- Spipo3G0089800

Identifier: 10.5.6.1.4
Parent bin: Redox homeostasis > ascorbate-based redox regulation > ascorbate metabolism > L-galactose biosynthesis pathway
